CDP-diacylglycerol biosynthesis in Aspergillus felis

Class: Phospholipid metabolism. Proteins placed by automatic annotation (unreviewed entries).

Sub-pathway: CDP-diacylglycerol from sn-glycerol 3-phosphate
Step 3 of 3: phosphatidate cytidylyltransferase (EC 2.7.7.41). Genes: CNMCM7691_003631 (A0A8H6QKJ0)
  a 1,2-diacyl-sn-glycero-3-phosphate + CTP + H(+) = a CDP-1,2-diacyl-sn-glycerol + diphosphate [RHEA:16229]

Not placed at a step:
Other members. Genes: CNMCM7691_004730 (A0A8H6QSI3)
